DNA replication - Niallia circulans
KEGG pathway bcir03030
Organism: Niallia circulans (Prokaryotes > Bacteria > Bacilli > Niallia)
Genes are placed on KEGG's reference pathway by orthology. The organism may not use every step.
Class: Genetic Information Processing > Replication and repair

[Genes]
C2I06_16575: exonuclease [K02342; EC 2.7.7.7]
C2I06_06910: DNA polymerase III subunit epsilon [K02342; EC 2.7.7.7]
C2I06_11550: DNA polymerase III subunit alpha [K02337; EC 2.7.7.7]
polC (C2I06_03675): PolC-type DNA polymerase III [K03763; EC 2.7.7.7]
C2I06_18850: DNA polymerase III subunit gamma/tau [K02343; EC 2.7.7.7]
C2I06_18930: DNA polymerase III subunit delta' [K02341; EC 2.7.7.7]
C2I06_10120: DNA polymerase III subunit delta [K02340; EC 2.7.7.7]
dnaN (C2I06_04835): DNA polymerase III subunit beta [K02338; EC 2.7.7.7]
C2I06_18700: DNA polymerase III subunit beta [K02338; EC 2.7.7.7]
C2I06_18580: replicative DNA helicase [K02314; EC 5.6.2.3]
C2I06_09920: DNA primase [K02316; EC 2.7.7.101]
C2I06_14170: single-stranded DNA-binding protein [K03111]
C2I06_18600: single-stranded DNA-binding protein [K03111]
C2I06_07940: hypothetical protein [K03469; EC 3.1.26.4]
rnhA (C2I06_07945): ribonuclease HI [K03469; EC 3.1.26.4]
C2I06_06265: ribonuclease H [K03469; EC 3.1.26.4]
C2I06_03405: ribonuclease HII [K03470; EC 3.1.26.4]
ligA (C2I06_21795): NAD-dependent DNA ligase LigA [K01972; EC 6.5.1.2]
